Pathway: Aminoacyl-tRNA biosynthesis - Thermodesulfomicrobium sp. WS
KEGG pathway thew00970
Organism: Thermodesulfomicrobium sp. WS (Prokaryotes > Bacteria > Thermodesulfobacteriota > Thermodesulfomicrobium)
Derived from the reference map by orthology, which does not show that the pathway is active here.
Class: Genetic Information Processing > Translation

Reactions:
  L-Tyrosine => L-Tyrosyl-tRNA(Tyr). ATP + L-Tyrosine + tRNA(Tyr) <=> AMP + Diphosphate + L-Tyrosyl-tRNA(Tyr) (R02918, EC 6.1.1.1). Catalysed by tyrosyl-tRNA synthetase: tyrS (TDMWS_19800).
  L-Alanine => L-Alanyl-tRNA. ATP + L-Alanine + tRNA(Ala) <=> AMP + Diphosphate + L-Alanyl-tRNA (R03038, EC 6.1.1.7). Catalysed by alanyl-tRNA synthetase: alaS (TDMWS_03120).
  L-Arginine => L-Arginyl-tRNA(Arg). ATP + L-Arginine + tRNA(Arg) <=> AMP + Diphosphate + L-Arginyl-tRNA(Arg) (R03646, EC 6.1.1.19). Catalysed by arginyl-tRNA synthetase: argS (TDMWS_14390).
  L-Asparagine => L-Asparaginyl-tRNA(Asn). ATP + L-Asparagine + tRNA(Asn) <=> AMP + Diphosphate + L-Asparaginyl-tRNA(Asn) (R03648, EC 6.1.1.22). Catalysed by asparaginyl-tRNA synthetase: asnS (TDMWS_12170).
  L-Asparaginyl-tRNA(Asn) => L-Aspartyl-tRNA(Asn). L-Asparaginyl-tRNA(Asn) + L-Glutamate + Orthophosphate + ADP <=> L-Aspartyl-tRNA(Asn) + L-Glutamine + ATP + H2O (R04212, EC 6.3.5.6). Catalysed by aspartyl-tRNA(Asn)/glutamyl-tRNA(Gln) amidotransferase subunit A: gatA (TDMWS_02460); aspartyl-tRNA(Asn)/glutamyl-tRNA(Gln) amidotransferase subunit B: gatB (TDMWS_17970); aspartyl-tRNA(Asn)/glutamyl-tRNA(Gln) amidotransferase subunit C: gatC (TDMWS_02450).
  L-Cysteine => L-Cysteinyl-tRNA(Cys). ATP + L-Cysteine + tRNA(Cys) <=> AMP + Diphosphate + L-Cysteinyl-tRNA(Cys) (R03650, EC 6.1.1.16). Catalysed by cysteinyl-tRNA synthetase: cysS (TDMWS_02190).
  L-Glutamine => Glutaminyl-tRNA. ATP + L-Glutamine + tRNA(Gln) <=> AMP + Diphosphate + Glutaminyl-tRNA (R03652, EC 6.1.1.18). Catalysed by glutaminyl-tRNA synthetase: glnS (TDMWS_07670).
  Glutaminyl-tRNA => L-Glutamyl-tRNA(Gln). Glutaminyl-tRNA + L-Glutamate + Orthophosphate + ADP <=> L-Glutamyl-tRNA(Gln) + L-Glutamine + ATP + H2O (R03905, EC 6.3.5.7). Catalysed by aspartyl-tRNA(Asn)/glutamyl-tRNA(Gln) amidotransferase subunit A: gatA; aspartyl-tRNA(Asn)/glutamyl-tRNA(Gln) amidotransferase subunit B: gatB; aspartyl-tRNA(Asn)/glutamyl-tRNA(Gln) amidotransferase subunit C: gatC.
  Glycine => Glycyl-tRNA(Gly). ATP + Glycine + tRNA(Gly) <=> AMP + Diphosphate + Glycyl-tRNA(Gly) (R03654, EC 6.1.1.14). Catalysed by glycyl-tRNA synthetase alpha chain: glyQ (TDMWS_14710); glycyl-tRNA synthetase beta chain: glyS (TDMWS_14700).
  L-Histidine => L-Histidyl-tRNA(His). ATP + L-Histidine + tRNA(His) <=> AMP + Diphosphate + L-Histidyl-tRNA(His) (R03655, EC 6.1.1.21). Catalysed by histidyl-tRNA synthetase: hisS (TDMWS_04360).
  L-Isoleucine => L-Isoleucyl-tRNA(Ile). ATP + L-Isoleucine + tRNA(Ile) <=> AMP + Diphosphate + L-Isoleucyl-tRNA(Ile) (R03656, EC 6.1.1.5). Catalysed by isoleucyl-tRNA synthetase: ileS (TDMWS_17790).
  L-Leucine => L-Leucyl-tRNA. ATP + L-Leucine + tRNA(Leu) <=> AMP + Diphosphate + L-Leucyl-tRNA (R03657, EC 6.1.1.4). Catalysed by leucyl-tRNA synthetase: leuS (TDMWS_08360).
  L-Lysine => L-Lysyl-tRNA. ATP + L-Lysine + tRNA(Lys) <=> AMP + Diphosphate + L-Lysyl-tRNA (R03658, EC 6.1.1.6). Catalysed by lysyl-tRNA synthetase, class II: lysS (TDMWS_17690).
  L-Methionine => L-Methionyl-tRNA. ATP + L-Methionine + tRNA(Met) <=> AMP + Diphosphate + L-Methionyl-tRNA (R03659, EC 6.1.1.10). Catalysed by methionyl-tRNA synthetase: metG (TDMWS_03080).
  L-Methionyl-tRNA + 10-Formyltetrahydrofolate <=> Tetrahydrofolate + N-Formylmethionyl-tRNA (R03940, EC 2.1.2.9). Catalysed by methionyl-tRNA formyltransferase: fmt (TDMWS_04320).
  L-Phenylalanine => L-Phenylalanyl-tRNA(Phe). ATP + L-Phenylalanine + tRNA(Phe) <=> AMP + Diphosphate + L-Phenylalanyl-tRNA(Phe) (R03660, EC 6.1.1.20). Catalysed by phenylalanyl-tRNA synthetase alpha chain: pheS (TDMWS_06510); phenylalanyl-tRNA synthetase beta chain: pheT (TDMWS_06520).
  L-Proline => L-Prolyl-tRNA(Pro). ATP + L-Proline + tRNA(Pro) <=> AMP + Diphosphate + L-Prolyl-tRNA(Pro) (R03661, EC 6.1.1.15). Catalysed by prolyl-tRNA synthetase: proS (TDMWS_09390).
  L-Serine => L-Seryl-tRNA(Ser). ATP + L-Serine + tRNA(Ser) <=> AMP + Diphosphate + L-Seryl-tRNA(Ser) (R03662, EC 6.1.1.11). Catalysed by seryl-tRNA synthetase: serS (TDMWS_05420).
  L-Threonine => L-Threonyl-tRNA(Thr). ATP + L-Threonine + tRNA(Thr) <=> AMP + Diphosphate + L-Threonyl-tRNA(Thr) (R03663, EC 6.1.1.3). Catalysed by threonyl-tRNA synthetase: thrS (TDMWS_06470).
  L-Tryptophan => L-Tryptophanyl-tRNA(Trp). ATP + L-Tryptophan + tRNA(Trp) <=> AMP + Diphosphate + L-Tryptophanyl-tRNA(Trp) (R03664, EC 6.1.1.2). Catalysed by tryptophanyl-tRNA synthetase: TDMWS_12810.
  L-Valine => L-Valyl-tRNA(Val). ATP + L-Valine + tRNA(Val) <=> AMP + Diphosphate + L-Valyl-tRNA(Val) (R03665, EC 6.1.1.9). Catalysed by valyl-tRNA synthetase: valS (TDMWS_10300).
  L-Aspartate => L-Aspartyl-tRNA(Asp). tRNA(Asp) + L-Aspartate + ATP <=> L-Aspartyl-tRNA(Asp) + Diphosphate + AMP (R05577, EC 6.1.1.12). Catalysed by aspartyl-tRNA synthetase: aspS (TDMWS_04350).
  L-Glutamate => L-Glutamyl-tRNA(Glu). tRNA(Glu) + L-Glutamate + ATP <=> L-Glutamyl-tRNA(Glu) + Diphosphate + AMP (R05578, EC 6.1.1.17). Catalysed by glutamyl-tRNA synthetase: gluQ (TDMWS_15140), gltX (TDMWS_19580).
  L-Serine => L-Seryl-tRNA(Sec). ATP + L-Serine + tRNA(Sec) <=> AMP + Diphosphate + L-Seryl-tRNA(Sec) (R08218, EC 6.1.1.11). Catalysed by seryl-tRNA synthetase: serS.
  L-Seryl-tRNA(Sec) => L-Selenocysteinyl-tRNA(Sec). L-Seryl-tRNA(Sec) + Selenophosphoric acid <=> L-Selenocysteinyl-tRNA(Sec) + Orthophosphate (R08219, EC 2.9.1.1). Catalysed by L-seryl-tRNA(Ser) seleniumtransferase: selA (TDMWS_18250).
